N-acetylneuraminate degradation in Thermosediminibacter oceani DSM 16646

Class: Amino-sugar metabolism. Proteins placed by automatic annotation (unreviewed entries).

Sub-pathway: D-fructose 6-phosphate from N-acetylneuraminate
Step 5 of 5: glucosamine-6-phosphate deaminase (EC 3.5.99.6). Genes: nagB (Toce_0326, D9S0U3)
  alpha-D-glucosamine 6-phosphate + H2O = beta-D-fructose 6-phosphate + NH4(+) [RHEA:12172]
